Selenocompound metabolism in Babesia bovis T2Bo
Subsystem of Path2Models BMID000000140622, a genome-scale metabolic model of Babesia bovis T2Bo. It holds 3 reactions and 3 genes.
The model assigns no subsystems; reactions are grouped by the KEGG pathway of their KEGG reaction, so a group may be only a fragment of its pathway. Arrows are two-way because the pipeline did not curate directions.

reaction | equation | compartment | EC | gene rule | PMID
Hydrogen selenide:NADP+ oxidoreductase | 2 H(+) + 3 H2O + 3 NADP(+) + hydrogen selenide ⇌ 5 H(+) + selenous acid + 3 NADPH | intracellular | 1.8.1.2, 1.8.1.9 | BBOV_I002190 | -
Selenomethionine:tRNAMet ligase (AMP-forming) | diphosphate(3-) + AMP + Sem-tRNA(Met) ⇌ L-selenomethionine + ATP + tRNA(Met) | intracellular | 6.1.1.10 | BBOV_I001970 or BBOV_IV006630 | -
methaneselenol:NADP+ oxidoreductase | 2 H2O + 2 NADP(+) + methylselenol ⇌ 2 H(+) + Methylselenic acid + 2 NADPH | intracellular | 1.8.1.9 | BBOV_I002190 | -